Glycerol degradation via glycerol kinase pathway in Dielma fastidiosa

Class: Polyol metabolism. Proteins placed by automatic annotation (unreviewed entries).

Sub-pathway: sn-glycerol 3-phosphate from glycerol
Step 1 of 1: glycerol kinase (EC 2.7.1.30). Genes: glpK (DES51_109133, A0A318KJC3)
  glycerol + ATP = sn-glycerol 3-phosphate + ADP + H(+) [RHEA:21644]
